Predicted complex GPR141-TMC7
Organism: Homo sapiens
Complex Portal accession: CPX-16083

Components:
1. TMC7 (Transmembrane channel-like protein 7, UniProt Q7Z402)
2. GPR141 (Probable G protein-coupled receptor 141, UniProt Q7Z602)

hu.MAP: huMAP3_01172.1
Evidence: machine learning method evidence used in automatic assertion (ECO:0008004)